Ubiquinone and other terpenoid-quinone biosynthesis - Oceanicoccus sagamiensis
KEGG pathway osg00130
Organism: Oceanicoccus sagamiensis (Prokaryotes > Bacteria > other Gammaproteobacteria > Oceanicoccus)
Genes are placed on KEGG's reference pathway by orthology. The organism may not use every step.
Class: Metabolism > Metabolism of cofactors and vitamins

## Ubiquinone biosynthesis, prokaryotes, chorismate (+ polyprenyl-PP) => ubiquinol (module M00117, partly present)
1) Chorismate <=> 4-Hydroxybenzoate. 4-Hydroxybenzoate + Pyruvate <=> Chorismate (R01302, EC 4.1.3.40). Catalysed by chorismate lyase: BST96_07170.
2) 4-Hydroxybenzoate + all-trans-Polyprenyl diphosphate => 4-Hydroxy-3-polyprenylbenzoate. all-trans-Polyprenyl diphosphate + 4-Hydroxybenzoate <=> 4-Hydroxy-3-polyprenylbenzoate + Diphosphate (R05000, EC 2.5.1.39). Catalysed by 4-hydroxybenzoate polyprenyltransferase: BST96_07180.
3) 4-Hydroxy-3-polyprenylbenzoate => 2-Polyprenylphenol. 2-Polyprenylphenol + CO2 <=> 4-Hydroxy-3-polyprenylbenzoate (R04985, EC 4.1.1.98). Catalysed by 4-hydroxy-3-polyprenylbenzoate decarboxylase: BST96_01680, BST96_04265, BST96_05780; flavin prenyltransferase: BST96_04040.
4) 2-Polyprenylphenol => 2-Polyprenyl-6-hydroxyphenol. 2-Polyprenylphenol + NADPH + H+ + Oxygen <=> 2-Polyprenyl-6-hydroxyphenol + NADP+ + H2O (R08768, EC 1.14.13.240). Catalysed by 2-polyprenylphenol 6-hydroxylase: BST96_05910.
5) 2-Polyprenyl-6-hydroxyphenol => 2-Polyprenyl-6-methoxyphenol. 2-Polyprenyl-6-hydroxyphenol + S-Adenosyl-L-methionine <=> 2-Polyprenyl-6-methoxyphenol + S-Adenosyl-L-homocysteine (R08769, EC 2.1.1.222). Catalysed by 2-polyprenyl-6-hydroxyphenyl methylase / 3-demethylubiquinone-9 3-methyltransferase: BST96_13470.
6) 2-Polyprenyl-6-methoxyphenol => 2-Methoxy-6-all-trans-polyprenyl-1,4-benzoquinol. Reaction R12658. No gene is listed for this step.
7) 2-Methoxy-6-all-trans-polyprenyl-1,4-benzoquinol => 5-Methoxy-2-methyl-3-(all-trans-polyprenyl)benzene-1,4-diol. S-Adenosyl-L-methionine + 2-Methoxy-6-all-trans-polyprenyl-1,4-benzoquinol <=> S-Adenosyl-L-homocysteine + 5-Methoxy-2-methyl-3-(all-trans-polyprenyl)benzene-1,4-diol (R09737, EC 2.1.1.201). Catalysed by demethylmenaquinone methyltransferase / 2-methoxy-6-polyprenyl-1,4-benzoquinol methylase: BST96_08745.
8) 5-Methoxy-2-methyl-3-(all-trans-polyprenyl)benzene-1,4-diol => 3-Demethylubiquinol. 5-Methoxy-2-methyl-3-(all-trans-polyprenyl)benzene-1,4-diol + Reduced acceptor + Oxygen <=> 3-Demethylubiquinol + Acceptor + H2O (R12067, EC 1.14.99.60). Catalysed by 3-demethoxyubiquinol 3-hydroxylase: BST96_05100.
9) 3-Demethylubiquinol => Ubiquinol. S-Adenosyl-L-methionine + 3-Demethylubiquinol <=> S-Adenosyl-L-homocysteine + Ubiquinol (R12657, EC 2.1.1.64). Catalysed by 2-polyprenyl-6-hydroxyphenyl methylase / 3-demethylubiquinone-9 3-methyltransferase: BST96_13470.

## Further reactions
Demethylmenaquinol => Menaquinol. Demethylmenaquinol + S-Adenosyl-L-methionine <=> Menaquinol + S-Adenosyl-L-homocysteine (R09736, EC 2.1.1.163). Catalysed by demethylmenaquinone methyltransferase / 2-methoxy-6-polyprenyl-1,4-benzoquinol methylase: BST96_08745.
Phylloquinone => Phylloquinol. Phylloquinone + NADH + H+ <=> Phylloquinol + NAD+ (R03816, EC 1.6.5.2). Catalysed by NAD(P)H dehydrogenase (quinone): BST96_12705.
Links 2-Polyprenyl-3-methyl-6-methoxy-1,4-benzoquinone and 2-Polyprenyl-3-methyl-5-hydroxy-6-methoxy-1,4-benzoquinone. 2-Polyprenyl-3-methyl-6-methoxy-1,4-benzoquinone + Reduced acceptor + Oxygen <=> 2-Polyprenyl-3-methyl-5-hydroxy-6-methoxy-1,4-benzoquinone + Acceptor + H2O (R08775, EC 1.14.13.-). Catalysed by 3-demethoxyubiquinol 3-hydroxylase: BST96_05100.
Menaquinone => Menaquinol. Menaquinone + H+ + NADH <=> Menaquinol + NAD+ (R02964, EC 1.6.5.2). Catalysed by NAD(P)H dehydrogenase (quinone): BST96_12705.
3-(4-Hydroxyphenyl)pyruvate => Homogentisate. 3-(4-Hydroxyphenyl)pyruvate + Oxygen <=> Homogentisate + CO2 (R02521, EC 1.13.11.27). Catalysed by 4-hydroxyphenylpyruvate dioxygenase: BST96_14675.
4-Hydroxybenzoyl-CoA => 4-Hydroxybenzoate. 4-Hydroxybenzoyl-CoA + H2O <=> 4-Hydroxybenzoate + CoA (R01301, EC 3.1.2.23). Catalysed by 4-hydroxybenzoyl-CoA thioesterase: BST96_13745.
2-Polyprenyl-6-methoxy-1,4-benzoquinone + S-Adenosyl-L-methionine <=> 2-Polyprenyl-3-methyl-6-methoxy-1,4-benzoquinone + S-Adenosyl-L-homocysteine (R08774). Catalysed by demethylmenaquinone methyltransferase / 2-methoxy-6-polyprenyl-1,4-benzoquinol methylase: BST96_08745.
